Organism: Homo sapiens
Evidence: text mining, prediction, high-throughput screens or automatic expansion of pathway diagrams; not curated as such by hand

Text-mined or predicted regulation:
1. EGR1 (Early growth response protein 1) regulates transcription of [this gene product] [PAZAR, DoRothEA confidence D; PMID 20690147]
2. Transcription factors without a cited paper, each regulates transcription of [this gene product]: CTCF [ENCODE-proximal, HOCOMOCO, PAZAR, DoRothEA confidence C]; EP300 [ENCODE-distal]; HNF4A [HOCOMOCO, JASPAR, PAZAR, DoRothEA confidence C]; PRDM14, ZBTB7A, ZNF92 [ReMap, DoRothEA confidence D]; RAD21 [ENCODE-proximal]; SPI1, TFAP2C [PAZAR, DoRothEA confidence D]

Target: COL8A2
Identifier: P25067
Protein name: Collagen alpha-2(VIII) chain